Anthocyanin biosynthesis (pelargonidin 3-O-glucoside, cyanidin 3-O-glucoside)

Organism: Vigna radiata
Source: Plant Reactome R-VRA-1119440; GO: anthocyanin-containing compound biosynthetic process (GO:0009718)

Inferred computationally, by protein orthology, from the curated rice pathway; names of forms and residue numbers follow that pathway's proteins.

Part of: Secondary metabolism

Steps (the source gives no order):

1. leucopelargonidin+alpha-ketoglutarate+O2->pelargonidin+succinate+CO2+H2O
Inputs: leucopelargonidin + 2OG + O2
Outputs: pelargonidin + SUCCA + CO2 + H2O
Takes place in: cytosol
Where:
  leucopelargonidin = cis-3,4-leucopelargonidin
  2OG = 2-oxoglutarate(2-)
  pelargonidin = pelargonidin chloride
  SUCCA = succinate(2-)

2. Leucocyanidin oxygenase
Inputs: leucocyanidin + 2OG + O2
Outputs: cyanidin + SUCCA + CO2 + H2O
Takes place in: cytosol
Enzyme or catalyst: LOC106777796, 2-oxoglutarate-dependent dioxygenase activity (EC 1.14.11)
Where:
  cyanidin = cyanidin cation

Genes (1): LOC106777796